A KEGG organism pathway
Organism: Streptomyces lunaelactis (Prokaryotes > Bacteria > Actinomycetota > Streptomyces)
Derived from the reference map by orthology, which does not show that the pathway is active here.

## Reactions
  Pretetramid => 6-Methylpretetramide. S-Adenosyl-L-methionine + Pretetramid <=> S-Adenosyl-L-homocysteine + 6-Methylpretetramide (R09189, EC 2.1.1.-). Catalysed by C-methyltransferase: SLUN_31255.
  Octaketide bicyclic intermediate => (R)-Chiral alcohol. Octaketide bicyclic intermediate + NADPH + H+ <=> (R)-Chiral alcohol + NADP+ (R09309, EC 1.1.1.-). Catalysed by ketoreductase RED2: SLUN_09155.
  (R)-Chiral alcohol <=> (R)-Hemiketal (R09310). Catalysed by ketoreductase RED2: SLUN_09155.
  7,9,12-Octaketide intermediate 3 => Octaketide bicyclic intermediate. 7,9,12-Octaketide intermediate 3 <=> Octaketide bicyclic intermediate + H2O (R09305, EC 4.-.-.-). Catalysed by cyclase: SLUN_07930.

This pathway is Biosynthesis of type II polyketide products - Streptomyces lunaelactis.
KEGG pathway slk01057
Class: Metabolism > Metabolism of terpenoids and polyketides
